Putative Transporters in Nonomuraea candida NRRL B 24552
Subsystem of EMBL GEMs Nonomuraea candida NRRL B 24552, a genome-scale metabolic model of Nonomuraea candida NRRL B 24552. It holds 3 reactions and 1 gene.
The model file names no subsystems; reactions are grouped by the subsystem or pathway that their identifiers have in BiGG, VMH, KEGG or MetaCyc, so a group may be only a fragment of its pathway.

1. D-glucarate transport via proton symport, reversible (GLCRt2r)
   D-Glucarate [extracellular space] + H+ [extracellular space] <-> D-Glucarate [cytosol] + H+ [cytosol]

2. 3-hydroxycinnamic acid transport via proton symport, reversible (HCINNMt2r)
   3-hydroxycinnamic acid [extracellular space] + H+ [extracellular space] <-> 3-hydroxycinnamic acid [cytosol] + H+ [cytosol]
   Genes: WP_043638239.1

3. 3-(3-hydroxyphenyl)propionate transport via proton symport, reversible (HPPPNt2r)
   3-(3-hydroxy-phenyl)propionate [extracellular space] + H+ [extracellular space] <-> 3-(3-hydroxy-phenyl)propionate [cytosol] + H+ [cytosol]
   Genes: WP_043638239.1